Path2Models BMID000000141145: Starch and sucrose metabolism
Organism: Tetrahymena thermophila (strain SB210)
17 reactions and 26 genes.
The model assigns no subsystems; reactions are grouped by the KEGG pathway of their KEGG reaction, so a group may be only a fragment of its pathway. Arrows are two-way because the pipeline did not curate directions.

1. alpha-D-Glucose 6-phosphate ketol-isomerase, EC 5.3.1.9
   beta-D-fructofuranose 6-phosphate(2-) <-> alpha-D-glucose 6-phosphate(2-)  (intracellular)
   Genes: TTHERM_01108660 or TTHERM_01108680 or TTHERM_01108700
   KEGG R02740

2. alpha-D-Glucose 1-phosphate 1,6-phosphomutase, EC 5.4.2.10, 5.4.2.2, 5.4.2.5, 5.4.2.6, 5.4.2.8
   alpha-D-glucose 6-phosphate(2-) <-> alpha-D-glucose 1-phosphate(2-)  (intracellular)
   Genes: TTHERM_00577080
   KEGG R00959

3. 1,4-alpha-D-Glucan:orthophosphate alpha-D-glucosyltransferase, EC 2.4.1.1
   linear maltodextrin + alpha-D-glucose 1-phosphate(2-) <-> starch + phosphate  (intracellular)
   Genes: TTHERM_00074320 or TTHERM_00534080
   KEGG R02111, R06185

4. Dextrin 6-alpha-D-glucanohydrolase, EC 3.2.1.33
   linear maltodextrin + alpha-D-glucose <-> starch + H2O  (intracellular)
   Genes: TTHERM_00128330
   KEGG R02109, R06158

5. 1,4-alpha-D-Glucan:1,4-alpha-D-glucan 6-alpha-D-(1,4-alpha-D-glucano)-transferase, EC 2.4.1.18
   linear maltodextrin <-> starch  (intracellular)
   Genes: TTHERM_00666570 or TTHERM_01435670
   KEGG R02110, R06186

6. 1,4-alpha-D-Glucan glucanohydrolase, EC 3.2.1.1
   starch <-> starch + H2O  (intracellular)
   Genes: TTHERM_00312180 or TTHERM_00411610
   KEGG R02108, R06209

7. ATP:alpha-D-glucose 6-phosphotransferase, EC 2.7.1.1, 2.7.1.2
   H(+) + alpha-D-glucose 6-phosphate(2-) + ADP <-> ATP + alpha-D-glucose  (intracellular)
   Genes: TTHERM_00388400
   KEGG R01786

8. sucrose alpha-glucohydrolase, EC 3.2.1.20, 3.2.1.21, 3.2.1.22, 3.2.1.26, 3.2.1.48
   sucrose + H2O <-> beta-D-fructofuranose + alpha-D-glucose  (intracellular)
   Genes: TTHERM_00013800 or TTHERM_00013890 or TTHERM_00013900 or TTHERM_00181060 or TTHERM_00463650
   KEGG R00802, R06088

9. maltose glucohydrolase, EC 3.2.1.20
   maltose + H2O <-> 2 alpha-D-glucose  (intracellular)
   Genes: TTHERM_00013800 or TTHERM_00013890 or TTHERM_00013900 or TTHERM_00181060 or TTHERM_00463650 or TTHERM_00128330
   KEGG R00028, R06084

10. alpha-D-Glucose 6-phosphate phosphohydrolase, EC 3.1.3.9
   H2O + alpha-D-glucose 6-phosphate(2-) <-> phosphate + alpha-D-glucose  (intracellular)
   Genes: TTHERM_00388400
   KEGG R01788

11. ATP:D-fructose 6-phosphotransferase, EC 2.7.1.1, 2.7.1.4
   H(+) + ADP + beta-D-fructofuranose 6-phosphate(2-) <-> beta-D-fructofuranose + ATP  (intracellular)
   Genes: TTHERM_00052020
   KEGG R00760, R00867

12. UDPglucose:D-glucose-6-phosphate 1-alpha-D-glucosyltransferase, EC 2.4.1.15
   H(+) + UDP + alpha,alpha-trehalose 6-phosphate(2-) <-> alpha-D-glucose 6-phosphate(2-) + UDP-D-glucose(2-)  (intracellular)
   Genes: TTHERM_00077390 or TTHERM_00180940
   KEGG R02737, R06226

13. UDP-glucose:NAD+ 6-oxidoreductase, EC 1.1.1.22
   H2O + UDP-D-glucose(2-) + 2 NAD(+) <-> 3 H(+) + 2 NADH(2-) + UDP-alpha-D-glucuronate(3-)  (intracellular)
   Genes: TTHERM_00494360
   KEGG R00286

14. Trehalose-6-phosphate phosphohydrolase, EC 3.1.3.12
   H2O + alpha,alpha-trehalose 6-phosphate(2-) <-> alpha,alpha-trehalose + phosphate  (intracellular)
   Genes: TTHERM_00077390 or TTHERM_00180940
   KEGG R02778, R06228

15. 1,4-alpha-D-Glucan:1,4-alpha-D-glucan 4-alpha-D-glycosyltransferase, EC 2.4.1.25
   maltose <-> D-glucopyranose + linear maltodextrin  (intracellular)
   Genes: TTHERM_00128330 or TTHERM_00013800 or TTHERM_00013890 or TTHERM_00013900 or TTHERM_00181060 or TTHERM_00463650
   KEGG R05196, R06069

16. ADP-glucose:1,4-alpha-D-glucan 4-alpha-D-glucosyltransferase, EC 2.4.1.21
   linear maltodextrin + ADP <-> ADP-D-glucose + linear maltodextrin  (intracellular)
   Genes: TTHERM_00725970
   KEGG R02421, R06049

17. 1,3-beta-D-Glucan glucanohydrolase, EC 3.2.1.39
   H2O + 1,3-beta-D-Glucan <-> 1,3-beta-D-Glucan + D-glucopyranose  (intracellular)
   Genes: TTHERM_00243770 or TTHERM_00637420 or TTHERM_00956460 or TTHERM_00956480
   KEGG R00308, R06204

Genes: TTHERM_01108660, TTHERM_01108680, TTHERM_01108700, TTHERM_00577080, TTHERM_00388400, TTHERM_00494360, TTHERM_00052020, TTHERM_00013800, TTHERM_00013890, TTHERM_00013900, TTHERM_00181060, TTHERM_00463650, TTHERM_00243770, TTHERM_00637420, TTHERM_00956460, TTHERM_00956480, TTHERM_00077390, TTHERM_00180940, TTHERM_00128330, TTHERM_00666570, TTHERM_01435670, TTHERM_00312180, TTHERM_00411610, TTHERM_00074320, TTHERM_00534080, TTHERM_00725970